Organism: Legionella adelaidensis. Proteins placed by automatic annotation (unreviewed entries).

Member: 3-hydroxyisobutyrate dehydrogenase (EC 1.1.1.31). Genes: Lade_1967 (A0A0W0R0Q7)
  3-hydroxy-2-methylpropanoate + NAD(+) = 2-methyl-3-oxopropanoate + NADH + H(+) [RHEA:17681]

Pathway: L-valine degradation (amino-acid degradation) in Legionella adelaidensis.
